MapMan bin: Multi-process regulation > PEB protein-dependent signalling
Species: Triticum aestivum
Database: MapMan bin assignment (PLAZA 5.0)
Identifier: 27.8
Parent bin: Multi-process regulation
Child terms with annotated genes: Multi-process regulation > PEB protein-dependent signalling > regulatory protein (PEBP) (71)

Multi-process regulation > PEB protein-dependent signalling > regulatory protein (PEBP) (71):
LOC100037541, LOC100859949, LOC123040799, LOC123041373, LOC123042254, LOC123042591, LOC123042593, LOC123045836, LOC123048840, LOC123050193, LOC123050502, LOC123050504, LOC123053234, LOC123053720, LOC123057460, LOC123060690, LOC123063324, LOC123064242, LOC123064274, LOC123064276, LOC123064277, LOC123064306, LOC123067123, LOC123069202, LOC123077724,
LOC123081092, LOC123083108, LOC123089331, LOC123089728, LOC123089731, LOC123089732, LOC123094460, LOC123099565, LOC123100386, LOC123101842, LOC123102999, LOC123104381, LOC123106887, LOC123108532, LOC123110164, LOC123111151, LOC123112663, LOC123115998, LOC123122157, LOC123124558, LOC123124626, LOC123127635, LOC123129550, LOC123137395, LOC123139125,
LOC123140232, LOC123141504, LOC123142539, LOC123148087, LOC123150125, LOC123156711, LOC123158870, LOC123166634, LOC123182648, LOC123184844, LOC123186222, LOC123186466, LOC123186467, LOC123189598, LOC123192008, LOC543012, LOC543392, TraesCS3A03G0026700, TraesCS3D03G0021900, TraesCS3D03G0022000, TraesCS7A03G0272100
